Pathway: Polyketide sugar unit biosynthesis - Corynebacterium zhongnanshanii
KEGG pathway czo00523
Organism: Corynebacterium zhongnanshanii (Prokaryotes > Bacteria > Actinomycetota > Corynebacterium)
The steps and any description are KEGG's general ones. This genome's genes are matched to them by orthology.
Class: Metabolism > Metabolism of terpenoids and polyketides

## dTDP-L-Rha biosynthesis, Glc-1P => dTDP-L-Rha (module M00793, complete in this genome)
1. D-Glucose 1-phosphate => dTDP-glucose. dTTP + D-Glucose 1-phosphate <=> Diphosphate + dTDP-glucose (R02328, EC 2.7.7.24). Catalysed by glucose-1-phosphate thymidylyltransferase: rfbA (IAU67_08710).
2. dTDP-glucose => dTDP-4-oxo-6-deoxy-D-glucose. dTDP-glucose <=> dTDP-4-oxo-6-deoxy-D-glucose + H2O (R06513, EC 4.2.1.46). Catalysed by dTDP-glucose 4,6-dehydratase: rfbB (IAU67_08770).
3. dTDP-4-oxo-6-deoxy-D-glucose <=> dTDP-4-dehydro-beta-L-rhamnose (R06514, EC 5.1.3.13). Catalysed by dTDP-4-dehydrorhamnose 3,5-epimerase: IAU67_08715.
4. dTDP-4-dehydro-beta-L-rhamnose => dTDP-L-rhamnose. dTDP-L-rhamnose + NADP+ <=> dTDP-4-dehydro-beta-L-rhamnose + NADPH + H+ (R02777, EC 1.1.1.133). Catalysed by dTDP-4-dehydrorhamnose reductase: rfbD (IAU67_07450).

## Modules complete in this genome
- dTDP-L-Rha biosynthesis, Glc-1P => dTDP-L-Rha (M00793)
